Protein translocation > peroxisome > importomer translocation system > cargo-receptor system > component Pex5
Ceratophyllum demersum, MapMan bin assignment (PLAZA 5.0)

Identifier: 23.4.1.1.1
Parent bin: Protein translocation > peroxisome > importomer translocation system > cargo-receptor system

Genes assigned to this bin (2):
- CDE05G2641
- CDE05G2368
